Ectoine biosynthesis in Agromyces atrinae

Class: Amine and polyamine biosynthesis. Proteins placed by automatic annotation (unreviewed entries).

Sub-pathway: L-ectoine from L-aspartate 4-semialdehyde
Step 1 of 3: diaminobutyrate--2-oxoglutarate transaminase (EC 2.6.1.76). Genes: ectB (ESP50_08195, A0A4Q2M4L9)
  L-2,4-diaminobutanoate + 2-oxoglutarate = L-aspartate 4-semialdehyde + L-glutamate [RHEA:11160]
